16S rRNA modification in Candidatus Nitrosocaldus islandicus

Genome GCF_002906215.1 (Nitrososphaerota); 4 of 16 orthologous groups present.

- Nop10, rRNA maturation protein Nop10 (COG2260): CRG89_RS01455 (WP_103286602.1, 60 aa)
- Tsr3, rRNA processing protein Tsr3, pseudoU aminocarboxypropyltransferase (COG2042; EC 2.5.1.-): CRG89_RS03715 (WP_197706579.1, 216 aa)
- GAR1, rRNA processing protein Gar1 (COG3277): CRG89_RS08225 (WP_103287766.1, 134 aa)
- RlmE, 16S rRNA U1369 methylase RlmE/FtsJ (COG0293): CRG89_RS05555 (WP_103287305.1, 219 aa)
Not found in this genome: RsmA (COG0030), RsmB (COG0144), RsmC (COG2813), RsmD (COG0742), RsmE (COG1385), RsmG (COG0357), RmsH (COG0275), RsmI (COG0313), RimM (COG0806), RsuA (COG1187), IMP4 (COG2136), YbeY (COG0319)
